A KEGG organism pathway
Organism: Rhodococcus opacus PD630 (Prokaryotes > Bacteria > Actinomycetota > Rhodococcus)
Derived from the reference map by orthology, which does not show that the pathway is active here.

Reactions:
* D-Glucose 1-phosphate => dTDP-glucose. dTTP + D-Glucose 1-phosphate <=> Diphosphate + dTDP-glucose (R02328, EC 2.7.7.24). Catalysed by glucose-1-phosphate thymidylyltransferase: Pd630_LPD00495.
* dTDP-glucose => dTDP-4-oxo-6-deoxy-D-glucose. dTDP-glucose <=> dTDP-4-oxo-6-deoxy-D-glucose + H2O (R06513, EC 4.2.1.46). Catalysed by dTDP-glucose 4,6-dehydratase: Pd630_LPD00496.

Compounds on the reference map, across all species:
D-Glucose 1-phosphate; dTDP-glucose; dTDP-4-amino-4,6-dideoxy-D-glucose; Acarbose; dTDP-4-oxo-6-deoxy-D-glucose; Validamycin A; 2-epi-5-epi-Valiolone; 2-epi-5-epi-Valiolone 7-phosphate; 5-epi-Valiolone 7-phosphate; 5-epi-Valiolone; 2-Keto-5-epi-valiolone; Valienone; Valienone 7-phosphate; Salbostatin; Cetoniacytone A; Validoxylamine A; alpha-D-Sedoheptulopyranose 7-phosphate; Acarbose 7IV-phosphate; 5-epi-Valiolol 7-phosphate; 1-epi-Valienol 7-phosphate; 1,7-Diphospho-1-epi-valienol; NDP-1-epi-valienol 7-phosphate; dTDP-acarviose-7-phosphate; 1-epi-Valienol 1-phosphate; NDP-1-epi-valienol; Salbostatin 6'-phosphate; Validamine 7-phosphate; Validone 7-phosphate; Validoxylamine A 7'-phosphate; 2-Amino-5-epi-valiolone; 2-Aminovalienone; Cetoniacytone B; Validamycin B; Valienol 1-phosphate; GDP-valienol; Valienol 7-phosphate

Name of this pathway: Acarbose and validamycin biosynthesis - Rhodococcus opacus PD630
KEGG pathway roa00525
Class: Metabolism > Biosynthesis of other secondary metabolites

Related pathways:
* Pentose phosphate pathway; Amino sugar and nucleotide sugar metabolism
